fatty acid β-oxidation III (unsaturated, odd number)

Organism: Solanum tuberosum
Source: PotatoCyc table of 20230103 (computationally predicted pathway/genome database)

Identifier: PWY-5137
Pathway class: Fatty Acid Degradation
Evidence in the reference record: experimental

Summary (from the reference record of this pathway):
When fatty acids that contain a cis-double bond on odd-numbered carbons are processed by short-chain acyl-CoA oxidase, the first enzyme of the peroxisomal/glyoxisomal β-oxidation pathway of plants (see fatty acid β-oxidation II (plant peroxisome)), they are converted to a (3Z)-3-enoyl-CoA. These compounds must be converted to a (2E)-2-enoyl-CoA before they can be processed further [PMID 11755682]. The conversion is catalyzed by delta-3, delta2-enoyl-CoA isomerase, an activity of the multifunction protein (MFP). Such a monofunctional protein having delta-3, delta2-enoyl-CoA isomerase activity has been isolated from cucumber peroxisomes [PMID 2013292].

Reactions in order:
1. a (3Z)-3-enoyl-CoA => a (2E)-2-enoyl-CoA (EC 5.3.3.8; ENOYL-COA-DELTA-ISOM-RXN)
   enzyme: Δ3-cis-Δ2-trans-enoyl-CoA isomerase, encoded by Soltu.DM.01G021620, Soltu.DM.01G032180, Soltu.DM.05G001520, Soltu.DM.06G000460, Soltu.DM.06G014660, Soltu.DM.06G014670, Soltu.DM.07G007990, Soltu.DM.08G017740, Soltu.DM.08G017770, Soltu.DM.08G017780, Soltu.DM.12G001500, Soltu.DM.12G024190, Soltu.DM.12G025050

Genes (13): Soltu.DM.01G021620, Soltu.DM.01G032180, Soltu.DM.05G001520, Soltu.DM.06G000460, Soltu.DM.06G014660, Soltu.DM.06G014670, Soltu.DM.07G007990, Soltu.DM.08G017740, Soltu.DM.08G017770, Soltu.DM.08G017780, Soltu.DM.12G001500, Soltu.DM.12G024190, Soltu.DM.12G025050
